One subsystem of EMBL GEMs Cellulophaga lytica DSM 7489, a genome-scale metabolic model of Cellulophaga lytica DSM 7489: 3 reactions and 2 genes.
The model file names no subsystems; reactions are grouped by the subsystem or pathway that their identifiers have in BiGG, VMH, KEGG or MetaCyc, so a group may be only a fragment of its pathway.

1. Formate Dehydrogenase (ferrocytochrome c6) (periplasm)
   Formate [cytosol] + 2 Ferricytochrome c6 [periplasm] → CO2 [cytosol] + H+ [cytosol] + 2 Ferrocytochrome c6 [periplasm]

2. Glycine oxidase, EC 1.4.3.19, 1.4.3.3
   Glycine + H2O + O2 → Glyoxylate + Hydrogen peroxide + Ammonium  (cytosol)
   Genes: CELLY_RS03805 [WP_013620335_1]

3. Glyoxylate oxidase
   Glyoxylate + H2O + NAD+ → 2 H+ + NADH + Oxalate  (cytosol)
   Genes: CELLY_RS07285 [WP_013621021_1]

Genes: CELLY_RS07285, CELLY_RS03805

Subsystem: Glyoxylate and dicarboxylate metabolism